A KEGG organism pathway
Organism: Streptococcus equi subsp. zooepidemicus H70 (Prokaryotes > Bacteria > Bacilli > Streptococcus)
Projected from a reference pathway through KEGG orthologs, so not all of it need apply to this organism.

Reaction sequence 1:
(1) D-Glucose 1-phosphate => dTDP-glucose. dTTP + D-Glucose 1-phosphate <=> Diphosphate + dTDP-glucose (R02328, EC 2.7.7.24). Catalysed by glucose-1-phosphate thymidylyltransferase: SZO_07260.
(2) dTDP-glucose => dTDP-4-oxo-6-deoxy-D-glucose. dTDP-glucose <=> dTDP-4-oxo-6-deoxy-D-glucose + H2O (R06513, EC 4.2.1.46). Catalysed by dTDP-glucose 4,6-dehydratase: SZO_07280.
(3) dTDP-4-oxo-6-deoxy-D-glucose <=> dTDP-4-dehydro-beta-L-rhamnose (R06514, EC 5.1.3.13). Catalysed by dTDP-4-dehydrorhamnose 3,5-epimerase: SZO_07270.
(4) dTDP-4-dehydro-beta-L-rhamnose => dTDP-L-rhamnose. dTDP-L-rhamnose + NADP+ <=> dTDP-4-dehydro-beta-L-rhamnose + NADPH + H+ (R02777, EC 1.1.1.133). Catalysed by dTDP-4-dehydrorhamnose reductase: SZO_11240.

Compounds on the reference map, across all species:
D-Glucose 1-phosphate; dTDP-4-dehydro-beta-L-rhamnose; dTDP-glucose; dTDP-6-deoxy-beta-L-talose; dTDP-L-rhamnose; dTDP-4-amino-4,6-dideoxy-D-glucose; dTDP-D-glucuronate; dTDP-3,4-dioxo-2,6-dideoxy-D-glucose; dTDP-D-fucose; dTDP-4-dimethylamino-4,6-dideoxy-5-C-methyl-D-allose; dTDP-4-oxo-5-C-methyl-L-rhamnose; dTDP-4-amino-4,6-dideoxy-5-C-methyl-D-allose; dTDP-4-oxo-6-deoxy-D-glucose; dTDP-3-oxo-6-deoxy-D-glucose; dTDP-3-oxo-4,6-dideoxy-D-glucose; dTDP-3-amino-3,4,6-trideoxy-D-glucose; dTDP-D-desosamine; dTDP-6-deoxy-D-allose; dTDP-3-methyl-4-oxo-2,6-dideoxy-L-allose; dTDP-L-mycarose; Maltol; dTDP-L-megosamine; dTDP-L-olivose; dTDP-L-oleandrose; dTDP-4-oxo-2,6-dideoxy-D-glucose; dTDP-3-amino-3,6-dideoxy-D-glucose; dTDP-4-oxo-6-deoxy-D-allose; dTDP-4-oxo-2,6-dideoxy-L-mannose; dTDP-4-oxo-2,6-dideoxy-D-allose; dTDP-D-mycaminose; dTDP-3-amino-2,3,6-trideoxy-4-keto-D-glucose; dTDP-5-dimethyl-L-lyxose; dTDP-3-oxo-2,6-dideoxy-D-glucose; dTDP-2,6-dideoxy-D-kanosamine; dTDP-D-angolosamine; dTDP-4-oxo-2,3,6-trideoxy-D-glucose; dTDP-4-amino-2,3,4,6-tetradeoxy-D-glucose; dTDP-D-forosamine; dTDP-3-methyl-4-oxo-2,6-dideoxy-D-glucose; dTDP-3-amino-3,6-dideoxy-alpha-D-galactopyranose; dTDP-3-dimethylamino-3,6-dideoxy-alpha-D-galactopyranose; dTDP-3-dehydro-6-deoxy-alpha-D-galactopyranose; dTDP-3-acetamido-3,6-dideoxy-alpha-D-galactopyranose; dTDP-alpha-D-fucofuranose; dTDP-3-O-methyl-4-oxo-2,6-dideoxy-L-mannose; dTDP-3-N,N-dimethylamino-2,3,6-trideoxy-4-keto-D-glucose; dTDP-3-N,N-dimethylamino-4-oxo-2,3,6-trideoxy-L-allose; dTDP-4-hydroxyamino-4,6-dideoxy-alpha-D-glucose; dTDP-4-deoxy-4-thio-alpha-D-digitoxose; dTDP-3-O-methyl-beta-L-rhamnose; dTDP-4-oxo-alpha-D-xylose; dTDP-4-oxo-2-deoxy-alpha-D-pentos-2-ene; dTDP-4-oxo-2-deoxy-beta-L-xylose; dTDP-4-amino-2,4-dideoxy-beta-L-xylose; dTDP-4-methylamino-2,4-dideoxy-beta-L-xylose; dTDP-4-ethylamino-3-O-methyl-2,4-dideoxy-L-threo-pentopyranose; dTDP-3-methyl-4-oxo-alpha-D-ribopyranose; dTDP-madurosamine

This pathway is Polyketide sugar unit biosynthesis - Streptococcus equi subsp. zooepidemicus H70.
KEGG pathway seq00523
Class: Metabolism > Metabolism of terpenoids and polyketides

Modules complete in this genome:
dTDP-L-Rha biosynthesis, Glc-1P => dTDP-L-Rha (M00793)

Related pathways:
Amino sugar and nucleotide sugar metabolism; Streptomycin biosynthesis
